Purine and Pyrimidine Biosynthesis in Rhodomicrobium vannielii ATCC 17100
Subsystem of EMBL GEMs Rhodomicrobium vannielii ATCC 17100, a genome-scale metabolic model of Rhodomicrobium vannielii ATCC 17100. It holds 23 reactions and 20 genes.
The model file names no subsystems; reactions are grouped by the subsystem or pathway that their identifiers have in BiGG, VMH, KEGG or MetaCyc, so a group may be only a fragment of its pathway.

- L-Aspartate + GTP + IMP -> N6-(1,2-Dicarboxyethyl)-AMP + GDP + 2 H+ + Phosphate in the cytosol. Adenylosuccinate synthase (EC 6.3.4.4), encoded by WP_013417798.1.
- N6-(1,2-Dicarboxyethyl)-AMP <-> AMP + Fumarate in the cytosol. Adenylsuccinate lyase (EC 4.3.2.2), encoded by WP_013418489.1.
- (S)-2-[5-Amino-1-(5-phospho-D-ribosyl)imidazole-4-carboxamido]succinate <-> 5-Amino-1-(5-Phospho-D-ribosyl)imidazole-4-carboxamide + Fumarate in the cytosol. Adenylosuccinate lyase (EC 4.3.2.2), encoded by WP_013418489.1.
- 10-Formyltetrahydrofolate + 5-Amino-1-(5-Phospho-D-ribosyl)imidazole-4-carboxamide <-> 5-Formamido-1-(5-phospho-D-ribosyl)imidazole-4-carboxamide + 5,6,7,8-Tetrahydrofolate in the cytosol. Phosphoribosylaminoimidazolecarboxamide formyltransferase (EC 2.1.2.3), encoded by WP_013418867.1.
- H2O + IMP <-> 5-Formamido-1-(5-phospho-D-ribosyl)imidazole-4-carboxamide in the cytosol. IMP cyclohydrolase (EC 3.5.4.10), encoded by WP_013418867.1.
- 10-Formyltetrahydrofolate + N1-(5-Phospho-D-ribosyl)glycinamide <-> N2-Formyl-N1-(5-phospho-D-ribosyl)glycinamide + H+ + 5,6,7,8-Tetrahydrofolate in the cytosol. Phosphoribosylglycinamide formyltransferase (EC 2.1.2.2), encoded by WP_013418972.1.
- ATP + N2-Formyl-N1-(5-phospho-D-ribosyl)glycinamide + L-Glutamine + H2O -> ADP + 2-(Formamido)-N1-(5-phospho-D-ribosyl)acetamidine + L-Glutamate + H+ + Phosphate in the cytosol. Phosphoribosylformylglycinamidine synthase (EC 6.3.5.3), encoded by WP_013418127.1.
- ATP + 2-(Formamido)-N1-(5-phospho-D-ribosyl)acetamidine -> ADP + 5-amino-1-(5-phospho-D-ribosyl)imidazole + 2 H+ + Phosphate in the cytosol. Phosphoribosylaminoimidazole synthase (EC 6.3.3.1), encoded by WP_013418971.1.
- 5-amino-1-(5-phospho-D-ribosyl)imidazole + ATP + Bicarbonate -> 5-phosphoribosyl-5-carboxyaminoimidazole + ADP + H+ + Phosphate in the cytosol. Phosphoribosylaminoimidazole carboxylase (EC 6.3.4.18), encoded by WP_013419900.1.
- 5-amino-1-(5-phospho-D-ribosyl)imidazole-4-carboxylate <-> 5-phosphoribosyl-5-carboxyaminoimidazole in the cytosol. Phosphoribosylaminoimidazole carboxylase (mutase rxn) (EC 5.4.99.18), encoded by WP_013419899.1.
- ATP + L-Glutamine + H2O + UTP -> ADP + CTP + L-Glutamate + 2 H+ + Phosphate in the cytosol. CTP synthase (glutamine) (EC 6.3.4.2), encoded by WP_013418054.1.
- (S)-Dihydroorotate + Ubiquinone-8 -> Orotate + Ubiquinol-8 in the cytosol. Dihydoorotic acid dehydrogenase (quinone8), encoded by WP_081449400.1.
- Orotidine 5'-phosphate + Diphosphate <-> Orotate + 5-Phospho-alpha-D-ribose 1-diphosphate in the cytosol. Orotate phosphoribosyltransferase (EC 2.4.2.10), encoded by WP_013419874.1.
- L-Glutamine + H2O + 5-Phospho-alpha-D-ribose 1-diphosphate -> L-Glutamate + Diphosphate + 5-Phospho-beta-D-ribosylamine in the cytosol. Glutamine phosphoribosyldiphosphate amidotransferase (EC 2.4.2.14), encoded by WP_013418628.1.
- ATP + Glycine + 5-Phospho-beta-D-ribosylamine <-> ADP + N1-(5-Phospho-D-ribosyl)glycinamide + H+ + Phosphate in the cytosol. Phosphoribosylglycinamide synthase (EC 6.3.4.13), encoded by WP_013418971.1 or WP_013419605.1.
- (S)-Dihydroorotate + Menaquinone 8 -> Menaquinol 8 + Orotate in the cytosol. Dihydroorotic acid (menaquinone-8), encoded by WP_081449400.1.
- (S)-Dihydroorotate + O2 -> Hydrogen peroxide + Orotate in the cytosol. Dihydoorotic acid dehydrogenase  irreversible (EC 1.3.99.11), encoded by WP_081449400.1.
- H2O + IMP + NAD+ -> H+ + NADH + Xanthosine 5'-phosphate in the cytosol. IMP dehydrogenase (EC 1.1.1.205), encoded by WP_013418777.1 or WP_013420257.1.
- ATP + Ammonium + Xanthosine 5'-phosphate -> AMP + GMP + 2 H+ + Diphosphate in the cytosol. GMP synthase (EC 6.3.5.2), encoded by WP_013419046.1 or WP_013419340.1.
- DATP + GMP <-> DADP + GDP in the cytosol. Guanylate kinase  GMPdATP (EC 2.7.4.8), encoded by WP_013418612.1.
- ATP + L-Glutamine + H2O + Xanthosine 5'-phosphate -> AMP + L-Glutamate + GMP + 2 H+ + Diphosphate in the cytosol. GMP synthase (EC 6.3.5.2), encoded by WP_013419046.1 or WP_013419340.1.
- H+ + Orotidine 5'-phosphate -> CO2 + UMP in the cytosol. Orotidine-5'-phosphate decarboxylase (EC 4.1.1.23), encoded by WP_013420639.1.
- 5-amino-1-(5-phospho-D-ribosyl)imidazole-4-carboxylate + L-Aspartate + ATP -> (S)-2-[5-Amino-1-(5-phospho-D-ribosyl)imidazole-4-carboxamido]succinate + ADP + H+ + Phosphate in the cytosol. Phosphoribosylaminoimidazolesuccinocarboxamide synthase (EC 6.3.2.6), encoded by WP_081449549.1.